L-isoleucine biosynthesis in Tsuneonella suprasediminis

Class: Amino-acid biosynthesis. Proteins placed by automatic annotation (unreviewed entries).

Sub-pathway: L-isoleucine from 2-oxobutanoate
Step 1 of 4: acetolactate synthase (EC 2.2.1.6). Genes: ilvB (D6858_11055, A0A419R0R3), ilvN (D6858_11050, A0A419R0S6)
  2 pyruvate + H(+) = (2S)-2-acetolactate + CO2 [RHEA:25249]
Step 2 of 4: ketol-acid reductoisomerase (NADP(+)) (EC 1.1.1.86); ketol-acid reductoisomerase [NAD(P)(+)] (EC 1.1.1.383). Genes: ilvC (D6858_11045, A0A419R0C2)
  (2R)-2,3-dihydroxy-3-methylbutanoate + NADP(+) = (2S)-2-acetolactate + NADPH + H(+) [RHEA:22068]
  (2R,3R)-2,3-dihydroxy-3-methylpentanoate + NADP(+) = (S)-2-ethyl-2-hydroxy-3-oxobutanoate + NADPH + H(+) [RHEA:13493]
Step 3 of 4: dihydroxy-acid dehydratase (EC 4.2.1.9). Genes: ilvD (D6858_11810, A0A419R161)
  (2R,3R)-2,3-dihydroxy-3-methylpentanoate = (S)-3-methyl-2-oxopentanoate + H2O [RHEA:27694]
  (2R)-2,3-dihydroxy-3-methylbutanoate = 3-methyl-2-oxobutanoate + H2O [RHEA:24809]
Step 4 of 4: branched-chain-amino-acid transaminase (EC 2.6.1.42). Genes: D6858_13390 (A0A419QZ08)
  L-isoleucine + 2-oxoglutarate = (S)-3-methyl-2-oxopentanoate + L-glutamate [RHEA:24801]
  L-leucine + 2-oxoglutarate = 4-methyl-2-oxopentanoate + L-glutamate [RHEA:18321]
  L-valine + 2-oxoglutarate = 3-methyl-2-oxobutanoate + L-glutamate [RHEA:24813]
